Pyridoxal 5'-phosphate salvage in Pistricoccus aurantiacus

Class: Cofactor metabolism. Proteins placed by automatic annotation (unreviewed entries).

Sub-pathway: pyridoxal 5'-phosphate from pyridoxine 5'-phosphate
Step 1 of 1: pyridoxal 5'-phosphate synthase (EC 1.4.3.5). Genes: pdxH (FGL86_13545, A0A5B8SYS8)
  pyridoxine 5'-phosphate + O2 = pyridoxal 5'-phosphate + H2O2 [RHEA:15149]
  pyridoxamine 5'-phosphate + O2 + H2O = pyridoxal 5'-phosphate + H2O2 + NH4(+) [RHEA:15817]
